Organism: Flavobacterium alkalisoli. Proteins placed by automatic annotation (unreviewed entries).

Sub-pathway: XMP from IMP
Step 1 of 1: IMP dehydrogenase (EC 1.1.1.205). Genes: guaB (FUA48_15400, A0A5B9G0M7)
  IMP + NAD(+) + H2O = XMP + NADH + H(+) [RHEA:11708]

Pathway: XMP biosynthesis via de novo pathway (purine metabolism) in Flavobacterium alkalisoli.
